Organism: Novosphingobium malaysiense. Proteins placed by automatic annotation (unreviewed entries).

Sub-pathway: (S)-malate from isocitrate
Step 2 of 2: malate synthase (EC 2.3.3.9). Genes: glcB (LK12_18035, A0A0B1ZFG9), glcB (LK12_13830, A0A0B1ZL40)
  glyoxylate + acetyl-CoA + H2O = (S)-malate + CoA + H(+) [RHEA:18181]

Pathway: glyoxylate cycle (carbohydrate metabolism) in Novosphingobium malaysiense.
